A6HID9
Organism: Rattus norvegicus (translated from human by orthology)
Evidence: text mining, prediction, high-throughput screens or automatic expansion of pathway diagrams; not curated as such by hand
Identifier: A6HID9

Text-mined or predicted regulation:
- Transcription factors without a cited paper, each regulates transcription of A6HID9: A6IXY6, A6K7B1, A6KID6, Bhlhe40, Cebpb, Ebf1, Ep300, Fosl2, Foxa1, Hnf4a, Hnf4g, Jun, Jund, Maff, Rad21, Rxra, Sp1, Srebf1, Tbp [ENCODE-distal]; E2f4, Tfap2c [PAZAR, DoRothEA confidence D]; Egr1, Suz12, Tcf12 [ENCODE-proximal]; Znf740 [ReMap, DoRothEA confidence D]